Heparan sulfate biosynthesis in Bos taurus

Class: Glycan metabolism. Proteins placed by automatic annotation (unreviewed entries).

Member: [heparan sulfate]-glucosamine N-sulfotransferase (EC 2.8.2.8). Genes: NDST1 (E1BCG5)
  alpha-D-glucosaminyl-[heparan sulfate](n) + 3'-phosphoadenylyl sulfate = N-sulfo-alpha-D-glucosaminyl-[heparan sulfate](n) + adenosine 3',5'-bisphosphate + 2 H(+) [RHEA:21980]
Member: protein xylosyltransferase (EC 2.4.2.26). Genes: XYLT2 (A4FV62), XYLT1 (F1N211)
  L-seryl-[protein] + UDP-alpha-D-xylose = 3-O-(beta-D-xylosyl)-L-seryl-[protein] + UDP + H(+) [RHEA:50192]
Other members. Genes: NDST2 (A8E4L2), NDST4 (F1MMN3), NDST3 (A0AAF6DLR5)
